Organism: Marchantia polymorpha
Source: MapMan bin assignment (PLAZA 5.0)

Component (1):
Mapoly0173s0010

Component (1):
Mapoly0037s0036

MapMan bin: Protein translocation > peroxisome > importomer translocation system > receptor export system > Pex1-Pex6 subcomplex
Identifier: 23.4.1.5.1
Parent bin: Protein translocation > peroxisome > importomer translocation system > receptor export system
Child terms with annotated genes: Protein translocation > peroxisome > importomer translocation system > receptor export system > Pex1-Pex6 subcomplex > component Pex1 (1); Protein translocation > peroxisome > importomer translocation system > receptor export system > Pex1-Pex6 subcomplex > component Pex6 (1)
